ORUFI05G01600 targets (part 6 of 7)
Oryza rufipogon, PlantRegMap

Method: promoter scan with the factor's binding motif, no further support

Genes with the motif in their promoter, continued:
ORUFI09G03010, ORUFI10G10840, ORUFI03G11520, ORUFI11G03010, ORUFI05G29530, ORUFI02G24510, ORUFI12G14810, ORUFI07G16370, ORUFI03G21840, ORUFI08G08550, ORUFI01G05860, ORUFI09G02380, ORUFI05G23070, ORUFI01G19980, ORUFI03G37960, ORUFI03G38190, ORUFI01G02130, ORUFI12G15220, EPlORUG00000002577, ORUFI01G03670, ORUFI08G00050, ORUFI07G02880, ORUFI03G07310, ORUFI02G03230, ORUFI04G04500,
ORUFI05G05700, ORUFI08G21200, ORUFI05G06790, ORUFI03G05740, ORUFI02G07200, ORUFI03G30990, ORUFI02G04740, ORUFI03G02700, ORUFI12G11050, ORUFI01G10560, ORUFI08G00600, ORUFI01G23900, ORUFI11G24240, ORUFI05G13680, ORUFI10G09610, ORUFI06G16500, EPlORUG00000000634, ORUFI03G21420, ORUFI05G27160, ORUFI11G06220, ORUFI07G00720, ORUFI06G09900, ORUFI03G04040, ORUFI12G00220, ORUFI01G46050,
ORUFI05G14000, ORUFI09G17100, ORUFI04G27030, ORUFI01G07270, EPlORUG00000001421, ORUFI01G42300, ORUFI04G23350, ORUFI02G31820, ORUFI08G15000, ORUFI05G05370, ORUFI06G05590, ORUFI01G17920, ORUFI07G21880, ORUFI05G03770, ORUFI07G14200, ORUFI05G25370, ORUFI12G21690, ORUFI01G44730, ORUFI05G16600, ORUFI09G20170, ORUFI01G03820, ORUFI04G26610, ORUFI05G09460, ORUFI07G03320, ORUFI09G04780,
ORUFI02G28670, ORUFI01G27490, EPlORUG00000001893, ORUFI09G20460, EPlORUG00000000504, EPlORUG00000000003, ORUFI04G29650, ORUFI02G22480, ORUFI11G14390, ORUFI02G02000, ORUFI07G09460, ORUFI02G27260, ORUFI10G16750, ORUFI09G07930, ORUFI01G48510, ORUFI08G20930, ORUFI03G09330, ORUFI04G31520, ORUFI06G11210, ORUFI04G06140, ORUFI05G03680, ORUFI08G12300, ORUFI01G43360, ORUFI02G17850, ORUFI11G24330,
ORUFI07G22260, ORUFI03G32590, ORUFI06G21790, ORUFI04G04140, ORUFI03G38160, ORUFI01G07460, ORUFI11G15200, ORUFI04G27000, ORUFI08G21770, ORUFI05G16500, ORUFI02G14300, ORUFI11G11680, ORUFI03G07830, ORUFI08G23500, ORUFI10G05870, ORUFI05G27950, ORUFI01G36670, ORUFI11G06080, ORUFI07G07710, ORUFI07G21570, ORUFI12G03880, ORUFI01G16560, ORUFI01G34150, ORUFI02G04040, ORUFI03G34840,
ORUFI03G15640, ORUFI12G20880, ORUFI11G00360, ORUFI04G23080, ORUFI01G26930, ORUFI01G01010, ORUFI05G25340, ORUFI04G31510, ORUFI11G20200, ORUFI10G08210, ORUFI01G22730, ORUFI06G25140, ORUFI07G03670, ORUFI05G00480, ORUFI05G15770, ORUFI03G34490, ORUFI05G17210, ORUFI08G02650, ORUFI09G09170, ORUFI03G19830, ORUFI07G25330, ORUFI09G20090, ORUFI01G36560, ORUFI02G07240, ORUFI12G21640,
ORUFI03G25460, ORUFI04G16620, ORUFI12G05060, ORUFI04G11970, ORUFI04G18650, ORUFI06G28030, ORUFI08G23790, ORUFI03G11410, ORUFI03G10460, ORUFI05G21200, ORUFI01G42040, ORUFI06G01620, ORUFI08G00380, ORUFI07G10340, ORUFI04G08140, ORUFI03G08780, ORUFI07G14630, ORUFI09G14930, ORUFI04G17250, ORUFI06G04920, EPlORUG00000000131, ORUFI04G05760, EPlORUG00000002923, ORUFI04G03230, ORUFI07G02030,
ORUFI05G18720, ORUFI02G09770, ORUFI11G10000, ORUFI12G13180, ORUFI01G30410, ORUFI07G23350, ORUFI09G09860, ORUFI03G25680, ORUFI07G23620, ORUFI11G16480, ORUFI01G13280, ORUFI07G28020, ORUFI07G15030, ORUFI09G11270, ORUFI01G31570, ORUFI11G20890, ORUFI09G17070, ORUFI07G09840, ORUFI06G17820, ORUFI03G19170, ORUFI01G12860, ORUFI09G09090, ORUFI12G04870, ORUFI02G32350, ORUFI03G02390,
ORUFI03G39450, ORUFI04G21690, ORUFI02G22040, ORUFI01G03890, ORUFI12G15730, ORUFI03G31990, ORUFI03G23270, ORUFI12G11790, ORUFI03G08820, ORUFI04G17140, ORUFI06G21670, ORUFI03G17030, ORUFI01G07050, ORUFI01G27040, ORUFI05G11940, ORUFI09G02370, ORUFI11G23700, ORUFI12G22410, ORUFI01G35140, ORUFI11G05440, EPlORUG00000003019, ORUFI04G17170, ORUFI06G25450, ORUFI05G21440, ORUFI03G05550,
ORUFI03G00200, ORUFI08G13970, ORUFI12G00560, ORUFI01G19230, ORUFI09G11860, ORUFI12G20160, ORUFI02G01960, ORUFI08G25060, ORUFI06G14590, ORUFI06G12910, ORUFI03G00350, ORUFI12G04020, ORUFI07G09180, ORUFI07G16080, ORUFI01G36880, ORUFI11G11360, ORUFI09G14880, ORUFI01G21950, ORUFI03G25980, ORUFI11G14870, ORUFI08G02440, ORUFI09G13970, ORUFI06G11250, ORUFI09G05750, ORUFI02G16190,
ORUFI05G21500, ORUFI05G28510, ORUFI03G22000, ORUFI11G11410, ORUFI08G26280, ORUFI06G23580, ORUFI07G04870, ORUFI02G38970, ORUFI05G07230, ORUFI07G27340, ORUFI10G16300, ORUFI09G20860, ORUFI05G08450, ORUFI05G17930, ORUFI11G10140, ORUFI01G30180, ORUFI02G38490, ORUFI07G17280, ORUFI06G13790, ORUFI08G08860, ORUFI07G01450, ORUFI11G10720, ORUFI06G17040, ORUFI02G06150, ORUFI02G17630,
ORUFI09G20360, ORUFI02G05680, ORUFI12G17870, ORUFI03G19110, ORUFI12G21480, ORUFI09G18970, ORUFI01G39440, ORUFI05G11750, ORUFI12G03310, ORUFI05G15340, ORUFI02G38270, ORUFI02G05690, ORUFI09G05250, ORUFI02G27410, ORUFI02G09580, ORUFI12G16110, ORUFI03G41960, ORUFI03G24570, ORUFI01G46520, ORUFI03G09030, ORUFI03G15840, ORUFI04G17610, ORUFI10G05180, ORUFI01G06870, ORUFI09G00670,
ORUFI07G11650, ORUFI07G28060, ORUFI01G15820, ORUFI05G21730, ORUFI04G00700, ORUFI10G19830, ORUFI06G06720, ORUFI11G01200, ORUFI12G02800, ORUFI01G06460, ORUFI01G06580, ORUFI10G09100, ORUFI03G05070, ORUFI01G20990, ORUFI11G01790, ORUFI08G17970, ORUFI08G05410, ORUFI02G13320, ORUFI01G11140, ORUFI07G20820, ORUFI11G11140, ORUFI12G20710, ORUFI06G20310, ORUFI03G07230, ORUFI12G12350,
ORUFI04G31820, ORUFI08G04730, ORUFI08G26010, ORUFI07G28010, EPlORUG00000000035, ORUFI02G27350, ORUFI11G06800, ORUFI10G06890, ORUFI06G07960, ORUFI05G15510, ORUFI08G16200, ORUFI09G21330, ORUFI03G40180, ORUFI05G24450, ORUFI12G22290, ORUFI04G06510, EPlORUG00000000380, ORUFI08G04300, ORUFI01G10470, ORUFI06G04540, ORUFI06G29930, ORUFI08G19500, ORUFI04G04030, ORUFI10G16610, EPlORUG00000002630,
ORUFI12G18030, ORUFI01G10070, ORUFI04G13500, ORUFI02G39400, ORUFI03G06600, ORUFI09G16430, ORUFI01G39990, ORUFI07G20890, ORUFI06G07430, ORUFI05G01080, ORUFI09G01000, ORUFI07G20320, ORUFI09G20150, ORUFI11G22390, ORUFI03G13250, ORUFI02G23040, ORUFI11G24050, ORUFI06G10980, EPlORUG00000000421, ORUFI01G19820, ORUFI04G24890, ORUFI01G49410, ORUFI06G26640, ORUFI01G27390, ORUFI03G21140,
ORUFI08G18720, ORUFI11G07010, ORUFI02G35790, ORUFI06G03780, ORUFI02G28420, ORUFI12G18400, EPlORUG00000002758, ORUFI06G06120, ORUFI08G17250, ORUFI06G02250, ORUFI04G08380, ORUFI07G09590, ORUFI10G16230, ORUFI06G19820, ORUFI12G04650, ORUFI04G30790, ORUFI09G04490, ORUFI11G15390, ORUFI11G03940, ORUFI05G25490, ORUFI05G28270, ORUFI02G13150, ORUFI11G03780, ORUFI01G07870, ORUFI03G34060,
ORUFI09G12090, ORUFI11G22370, ORUFI01G35450, ORUFI06G09830, ORUFI02G39460, ORUFI03G18270, EPlORUG00000000217, ORUFI01G20910, ORUFI01G38420, ORUFI03G17970, ORUFI06G09920, ORUFI05G17050, EPlORUG00000000385, ORUFI04G30690, ORUFI04G15660, ORUFI06G08750, ORUFI06G24990, ORUFI05G28170, ORUFI03G39510, ORUFI07G27200, ORUFI10G13270, ORUFI10G05730, ORUFI01G07380, ORUFI07G08610, ORUFI01G25350,
ORUFI03G27710, ORUFI09G04470, ORUFI10G19240, ORUFI01G23700, ORUFI07G18510, ORUFI12G05650, ORUFI08G24150, ORUFI11G19970, ORUFI08G05350, ORUFI06G19750, ORUFI10G02010, ORUFI10G14150, ORUFI04G28460, ORUFI04G00650, ORUFI07G11630, ORUFI02G12620, ORUFI10G17300, ORUFI05G09160, ORUFI08G22750, ORUFI02G28810, ORUFI09G18790, ORUFI12G17660, ORUFI12G10440, ORUFI03G14450, ORUFI03G33450,
ORUFI01G05290, ORUFI04G02720, ORUFI11G25790, EPlORUG00000000633, ORUFI01G02380, ORUFI12G21760, ORUFI04G06380, ORUFI01G31800, ORUFI03G39500, ORUFI08G19900, ORUFI09G22050, ORUFI09G18060, ORUFI03G34630, ORUFI01G43390, ORUFI08G04090, ORUFI12G05830, ORUFI08G03060, ORUFI11G01250, ORUFI03G32280, ORUFI04G18350, ORUFI06G11270, ORUFI03G30420, ORUFI03G26020, ORUFI04G20990, ORUFI01G35500,
ORUFI03G43630, ORUFI12G09500, ORUFI12G01770, ORUFI04G27100, ORUFI01G23580, ORUFI07G00530, ORUFI07G28330, ORUFI02G31550, ORUFI10G14320, ORUFI12G06970, ORUFI12G06950, ORUFI04G06630, ORUFI04G01410, ORUFI03G05320, ORUFI12G16170, ORUFI02G00590, ORUFI11G00060, ORUFI04G23060, ORUFI09G01100, ORUFI08G10730, ORUFI06G09390, ORUFI07G22730, ORUFI08G15760, ORUFI07G15640, ORUFI08G09480,
ORUFI03G03140, ORUFI03G02870, EPlORUG00000001866, ORUFI11G23350, ORUFI03G02360, ORUFI07G07520, ORUFI01G49060, ORUFI07G19330, ORUFI12G01700, ORUFI02G34870, ORUFI12G07760, ORUFI10G01910, ORUFI03G01240, ORUFI10G07380, ORUFI01G10160, ORUFI01G02780, ORUFI11G20120, ORUFI01G17590, ORUFI07G19640, ORUFI07G08240, ORUFI05G20640, ORUFI01G18990, ORUFI02G22190, ORUFI01G34200, ORUFI06G24100,
ORUFI02G34260, ORUFI05G25800, ORUFI01G15790, ORUFI11G18030, ORUFI06G07610, ORUFI05G17310, ORUFI08G20770, ORUFI06G30240, ORUFI04G16100, ORUFI04G08510, ORUFI09G16740, ORUFI03G10420, ORUFI10G18950, ORUFI05G21750, ORUFI03G03930, ORUFI06G16970, ORUFI03G05280, ORUFI01G23310, ORUFI04G14070, ORUFI03G10330, ORUFI10G18380, ORUFI11G00110, ORUFI05G19310, ORUFI01G15920, ORUFI08G21330,
ORUFI01G23960, ORUFI01G01260, ORUFI08G11720, ORUFI01G29450, ORUFI06G15720, ORUFI01G08260, ORUFI03G12430, ORUFI08G11660, ORUFI02G34070, ORUFI02G06850, ORUFI04G04170, ORUFI04G01220, ORUFI01G16020, ORUFI11G04150, ORUFI02G19440, ORUFI03G42590, ORUFI01G05780, ORUFI06G15640, ORUFI09G04760, ORUFI05G11310, ORUFI03G32580, ORUFI09G10340, ORUFI02G12840, ORUFI12G18860, ORUFI03G15670,
ORUFI09G00110, ORUFI07G27300, ORUFI02G18170, ORUFI03G07550, ORUFI10G05260, ORUFI10G09570, ORUFI05G01580, ORUFI03G38550, ORUFI06G28790, ORUFI03G02610, ORUFI11G23140, ORUFI08G23350, ORUFI04G08750, ORUFI03G03720, ORUFI06G24910, ORUFI09G11440, ORUFI02G11680, ORUFI01G17350, ORUFI06G01330, ORUFI10G17290, ORUFI03G40730, ORUFI03G17090, ORUFI02G39800, ORUFI07G23020, ORUFI01G45720,
ORUFI07G18170, ORUFI05G25170, ORUFI01G14100, ORUFI09G10560, ORUFI09G12130, ORUFI10G13290, ORUFI05G26420, ORUFI06G08440, ORUFI12G09250, ORUFI07G26520, ORUFI02G33280, ORUFI05G14120, ORUFI01G03520, ORUFI04G14320, ORUFI05G01910, ORUFI01G21630, ORUFI06G00530, ORUFI09G09030, ORUFI01G26060, ORUFI12G03290, ORUFI09G18540, ORUFI01G40100, ORUFI05G04060, ORUFI06G21720, ORUFI09G22170,
ORUFI01G44770, ORUFI06G10680, ORUFI07G10860, ORUFI09G06270, ORUFI02G37740, ORUFI08G09930, ORUFI11G14660, ORUFI01G32350, ORUFI06G08200, ORUFI01G06540, ORUFI08G00560, ORUFI10G09140, ORUFI07G19180, ORUFI12G18170, ORUFI07G26640, ORUFI03G38220, ORUFI03G09610, ORUFI06G06780, ORUFI01G07430, ORUFI08G06420, ORUFI08G07200, ORUFI05G22860, ORUFI01G22410, ORUFI06G29330, ORUFI02G37670,
ORUFI01G44230, ORUFI01G09370, ORUFI02G02200, ORUFI04G29240, ORUFI09G21670, ORUFI01G45860, ORUFI02G27620, ORUFI10G21080, ORUFI07G10740, ORUFI01G42520, ORUFI04G19740, ORUFI04G01000, ORUFI02G20230, ORUFI03G23550, ORUFI02G36620, ORUFI07G09980, ORUFI09G01120, ORUFI10G14760, ORUFI06G04420, ORUFI11G22910, ORUFI09G17900, ORUFI03G24810, ORUFI02G07460, ORUFI03G37710, ORUFI09G14160,
ORUFI02G05640, ORUFI05G28410, ORUFI03G29750, ORUFI03G27470, ORUFI01G23560, ORUFI02G19370, ORUFI12G16050, ORUFI02G18810, ORUFI12G01620, ORUFI02G14800, ORUFI12G04180, ORUFI07G19750, ORUFI02G30540, ORUFI04G01620, ORUFI01G03610, ORUFI05G12330, ORUFI01G31220, ORUFI12G04590, ORUFI02G29930, ORUFI03G35400, ORUFI02G23390, ORUFI03G42450, ORUFI07G11410, ORUFI06G16230, ORUFI03G18260,
ORUFI10G21000, ORUFI05G15040, ORUFI12G12550, ORUFI03G19680, ORUFI01G31320, ORUFI11G06840, ORUFI05G16140, ORUFI01G19240, EPlORUG00000002810, ORUFI03G09550, ORUFI05G16580, ORUFI03G41470, ORUFI01G18930, ORUFI02G14730, ORUFI08G19210, ORUFI10G04760, ORUFI07G05130, ORUFI05G27070, ORUFI03G34010, ORUFI09G16560, ORUFI08G22830, ORUFI03G26010, ORUFI04G14310, ORUFI07G26320, ORUFI12G10780,
ORUFI02G29530, ORUFI11G18400, ORUFI12G16500, ORUFI08G01440, ORUFI06G07330, ORUFI02G11140, ORUFI03G04270, ORUFI07G11970, ORUFI04G08120, ORUFI02G11150, ORUFI04G24960, ORUFI11G07600, ORUFI04G18940, ORUFI05G18470, ORUFI02G07880, ORUFI05G08520, ORUFI10G13670, ORUFI10G14610, ORUFI01G21260, ORUFI03G07980, ORUFI08G24550, ORUFI03G07480, ORUFI07G19930, ORUFI05G04070, ORUFI11G25150,
ORUFI05G22630, ORUFI09G06940, ORUFI02G38750, ORUFI04G07210, ORUFI05G14500, ORUFI04G12220, ORUFI08G26550, ORUFI09G21300, ORUFI02G18930, ORUFI06G16210, ORUFI08G25760, ORUFI07G26430, ORUFI07G08290, ORUFI02G18880, ORUFI08G10350, ORUFI01G01980, ORUFI02G34540, ORUFI06G10410, ORUFI04G00840, ORUFI11G01880, ORUFI01G20690, ORUFI01G01320, ORUFI08G21610, ORUFI02G19120, ORUFI01G45910,
ORUFI02G00080, ORUFI06G05540, ORUFI10G14180, ORUFI11G08270, ORUFI03G14600, ORUFI01G03960, ORUFI03G37260, ORUFI07G13850, ORUFI03G21980, ORUFI09G19020, ORUFI02G21290, EPlORUG00000000438, ORUFI03G28570, ORUFI03G28890, ORUFI03G25800, ORUFI01G16460, ORUFI08G08070, ORUFI01G40330, ORUFI09G20100, ORUFI02G06880, ORUFI03G40900, ORUFI06G01880, ORUFI12G02370, ORUFI12G21820, ORUFI06G08000,
ORUFI02G39970, ORUFI05G01940, ORUFI04G31780, ORUFI02G05250, ORUFI03G21390, ORUFI06G26690, ORUFI06G16320, ORUFI03G09530, ORUFI07G08320, ORUFI04G03260, ORUFI09G11500, ORUFI03G37070, ORUFI11G15620, ORUFI04G31630, ORUFI09G01860, ORUFI02G22910, ORUFI09G13110, ORUFI01G45690, ORUFI01G14140, ORUFI02G17700, ORUFI02G26480, ORUFI08G11270, ORUFI07G05340, ORUFI06G25440, ORUFI12G08060,
ORUFI01G30330, ORUFI11G05950, EPlORUG00000001554, ORUFI04G18700, ORUFI08G03640, ORUFI06G23780, ORUFI03G18550, ORUFI09G17000, ORUFI10G08150, ORUFI03G32010, ORUFI05G28870, ORUFI09G16680, ORUFI01G09140, ORUFI02G15340, ORUFI04G09960, ORUFI03G27020, ORUFI07G15340, ORUFI09G05110, ORUFI10G01980, ORUFI07G05170, ORUFI05G15240, ORUFI01G28570, ORUFI10G13510, ORUFI02G22470, ORUFI05G23080,
ORUFI04G01660, ORUFI04G27080, EPlORUG00000000253, ORUFI03G39050, ORUFI02G13930, ORUFI10G05300, ORUFI10G04060, ORUFI08G14930, ORUFI01G04650, ORUFI02G02480, ORUFI01G16870, ORUFI04G23710, ORUFI01G38710, ORUFI03G31710, ORUFI07G20990, ORUFI01G10360, ORUFI12G06920, ORUFI06G29150, ORUFI08G18350, ORUFI10G04340, ORUFI07G19580, ORUFI04G31950, ORUFI07G07910, ORUFI08G08450, ORUFI04G19780,
ORUFI03G27360, ORUFI07G21840, ORUFI08G23490, ORUFI01G11600, ORUFI08G01900, ORUFI07G19100, ORUFI04G13230, ORUFI01G09650, ORUFI03G36750, ORUFI01G02820, ORUFI05G12960, ORUFI11G22840, ORUFI08G15190, ORUFI03G03570, ORUFI11G07430, ORUFI04G00410, ORUFI11G10340, ORUFI05G00740, ORUFI08G24990, ORUFI12G20940, ORUFI10G18720, ORUFI08G24730, ORUFI12G17040, ORUFI01G01290, ORUFI02G01030,
ORUFI06G26300, ORUFI03G20290, ORUFI02G32880, ORUFI03G05160, EPlORUG00000000790, ORUFI04G16080, ORUFI06G16600, ORUFI12G02810, ORUFI10G11050, ORUFI02G17980, ORUFI06G19630, ORUFI12G22650, ORUFI01G21860, ORUFI03G11840, ORUFI04G30520, ORUFI01G22850, ORUFI01G09330, ORUFI11G18510, ORUFI03G00250, ORUFI12G03250, ORUFI05G18180, ORUFI03G27460, ORUFI12G00010, ORUFI11G21160, ORUFI12G07410,
ORUFI02G22420, ORUFI09G09880, ORUFI01G32600, ORUFI01G15550, EPlORUG00000001013, ORUFI06G00020, ORUFI10G02730, ORUFI03G37620, ORUFI09G10690, ORUFI03G15120, ORUFI06G18410, ORUFI08G20340, ORUFI10G00840, ORUFI05G24440, ORUFI02G10640, ORUFI01G44350, ORUFI12G15990, ORUFI01G00330, ORUFI12G16210, ORUFI06G03720, ORUFI08G04110, ORUFI04G20340, ORUFI08G21450, ORUFI04G16960, ORUFI07G06860,
ORUFI04G04960, ORUFI07G28310, ORUFI11G24760, ORUFI03G41410, ORUFI08G06200, ORUFI03G22240, ORUFI12G18760, EPlORUG00000002311, ORUFI07G23920, ORUFI02G32940, ORUFI09G15320, ORUFI08G23940, EPlORUG00000000264, ORUFI07G00510, ORUFI01G37110, ORUFI06G25340, ORUFI03G02320, ORUFI08G06470, ORUFI10G12560, EPlORUG00000001443, ORUFI01G06920, ORUFI10G08060, ORUFI06G06550, ORUFI11G07710, ORUFI07G26400,
ORUFI05G28240, ORUFI08G00200, ORUFI07G10150, ORUFI08G19300, ORUFI04G25110, ORUFI07G20760, ORUFI01G02620, ORUFI05G12870, ORUFI09G00710, ORUFI01G02040, ORUFI07G24060, ORUFI04G08110, ORUFI02G12770, ORUFI01G30400, ORUFI04G26060, ORUFI07G26530, ORUFI04G10720, ORUFI01G46060, ORUFI10G10290, ORUFI06G05800, ORUFI01G43180, ORUFI01G08320, ORUFI07G12940, ORUFI04G10580, ORUFI06G07890,
ORUFI08G02170, ORUFI08G10610, ORUFI07G02610, ORUFI12G22340, ORUFI05G30190, ORUFI05G26460, ORUFI05G16820, ORUFI03G30300, ORUFI02G38210, ORUFI02G39330, ORUFI01G31090, ORUFI07G24920, ORUFI02G09430, ORUFI10G11340, ORUFI03G03190, ORUFI06G27090, ORUFI04G25860, ORUFI06G21730, ORUFI03G15370, ORUFI08G22730, ORUFI10G09660, ORUFI01G47260, ORUFI02G30060, ORUFI04G19830, ORUFI03G08450,
ORUFI04G17030, ORUFI11G07920, ORUFI11G16900, ORUFI01G30350, ORUFI08G16620, ORUFI11G17900, ORUFI05G16360, ORUFI08G03140, ORUFI11G09620, ORUFI01G15680, ORUFI05G03110, ORUFI02G04100, ORUFI04G08460, ORUFI12G04790, ORUFI02G06100, ORUFI04G06330, ORUFI03G00140, ORUFI01G24890, ORUFI03G17460, EPlORUG00000001761, ORUFI11G19870, ORUFI11G23120, ORUFI05G10980, ORUFI06G19210, ORUFI05G04650,
ORUFI08G25390, ORUFI05G14480, ORUFI02G10020, ORUFI03G04210, ORUFI03G11850, ORUFI05G07110, ORUFI03G19180, ORUFI03G18530, ORUFI08G26170, ORUFI03G00180, EPlORUG00000000857, ORUFI05G24850, ORUFI12G19790, ORUFI11G19650, ORUFI03G35970, ORUFI08G23370, ORUFI01G01470, ORUFI10G09800, ORUFI03G06240, ORUFI03G26180, ORUFI02G29770, ORUFI06G17700, ORUFI02G37420, ORUFI11G13630, ORUFI02G23850,
ORUFI09G03030, ORUFI07G28070, ORUFI03G18190, ORUFI01G44450, ORUFI08G24910, ORUFI05G08200, ORUFI08G24060, ORUFI06G10660, ORUFI06G29220, ORUFI01G17210, ORUFI05G08480, ORUFI06G03820, ORUFI12G03300, ORUFI03G24740, ORUFI09G03560, ORUFI03G23510, ORUFI12G21400, ORUFI03G00300, ORUFI02G36590, ORUFI06G20290, ORUFI09G00650, ORUFI08G22140, ORUFI01G12320, ORUFI02G24430, ORUFI06G22540,
ORUFI03G33690, ORUFI05G29390, ORUFI06G29120, ORUFI11G14320, ORUFI01G14930, ORUFI06G20450, EPlORUG00000000638, ORUFI11G01260, ORUFI08G09660, ORUFI05G01140, ORUFI01G44130, ORUFI12G18110, ORUFI11G03820, ORUFI08G05870, ORUFI02G37450, ORUFI10G20030, ORUFI03G33970, ORUFI04G24010, ORUFI02G23900, ORUFI09G01300, ORUFI01G00620, ORUFI04G11820, ORUFI03G15500, ORUFI03G01310, ORUFI04G08350,
ORUFI04G15920, ORUFI11G14260, ORUFI06G07990, ORUFI01G13760, ORUFI02G14580, ORUFI02G23630, ORUFI04G12240, ORUFI07G03700, ORUFI09G10530, ORUFI07G20940, ORUFI06G10460, ORUFI11G12510, ORUFI11G01810, ORUFI02G28070, ORUFI01G40630, ORUFI05G18970, ORUFI03G38280, ORUFI05G00440, ORUFI01G34240, ORUFI06G24660, ORUFI02G35100, ORUFI02G29450, ORUFI03G11890, ORUFI10G19710, ORUFI06G04380,
ORUFI07G15440, ORUFI06G05610, ORUFI12G02140, ORUFI04G20610, ORUFI08G06900, ORUFI06G07220, ORUFI03G20860, ORUFI10G03630, ORUFI03G08620, ORUFI11G17070, ORUFI02G16050, ORUFI03G40960, ORUFI09G04440, ORUFI09G08130, ORUFI02G06820, ORUFI03G16590, ORUFI04G20700, ORUFI06G28960, ORUFI10G05440, ORUFI12G04730, ORUFI05G28000, ORUFI03G03410, ORUFI01G48300, ORUFI09G05680, ORUFI05G14720,
ORUFI05G02660, ORUFI01G45450, ORUFI12G14800, ORUFI02G14260, ORUFI12G15820, ORUFI03G19060, ORUFI01G49320, ORUFI12G05880, ORUFI08G26310, ORUFI08G06400, ORUFI09G19560, ORUFI11G10130, ORUFI10G02570, ORUFI07G16030, ORUFI01G24580, ORUFI04G01730, ORUFI02G16630, ORUFI07G16320, ORUFI01G32120, ORUFI01G34980, ORUFI09G00440, ORUFI09G05620, ORUFI04G30870, ORUFI12G00500, EPlORUG00000003168,
ORUFI06G18210, ORUFI01G18840, ORUFI03G10900, ORUFI03G37300, ORUFI07G16020, ORUFI05G10310, ORUFI05G21010, ORUFI03G36160, ORUFI05G11040, ORUFI03G36280, ORUFI06G02900, ORUFI06G15330, ORUFI02G30410, ORUFI01G03220, ORUFI01G06960, ORUFI02G09950, ORUFI02G37830, ORUFI11G23040, ORUFI03G08350, ORUFI08G16570, ORUFI11G15410, ORUFI11G03510, ORUFI12G14730, ORUFI03G33770, ORUFI06G20390,
ORUFI06G05460, ORUFI11G15230, ORUFI02G35750, ORUFI03G36260, ORUFI06G01820, ORUFI01G43710, ORUFI07G02940, ORUFI11G21040, ORUFI03G27990, ORUFI06G14270, ORUFI09G09430, ORUFI10G01040, ORUFI01G37990, ORUFI02G30940, ORUFI07G24680, ORUFI06G08700, EPlORUG00000000036, ORUFI06G24980, ORUFI09G16850, EPlORUG00000001420, ORUFI03G28970, ORUFI07G16670, ORUFI01G05980, ORUFI11G17270, ORUFI03G39940,
ORUFI03G22930, ORUFI02G29440, ORUFI02G37390, ORUFI11G22230, ORUFI06G07620, ORUFI05G23870, EPlORUG00000002704, ORUFI06G12050, ORUFI04G24450, ORUFI05G02940, ORUFI07G22350, ORUFI02G25730, ORUFI07G03030, ORUFI10G18270, ORUFI01G43220, ORUFI03G33430, ORUFI10G20500, ORUFI08G15240, ORUFI08G06690, ORUFI07G04460, ORUFI02G05850, ORUFI08G19340, ORUFI05G06380, ORUFI08G06290, ORUFI10G00900,
ORUFI10G11440, ORUFI03G10200, ORUFI10G08120, ORUFI01G10830, ORUFI03G22790, ORUFI02G29790, ORUFI07G24740, ORUFI01G43780, ORUFI03G24610, EPlORUG00000002732, ORUFI01G17710, ORUFI06G01560, ORUFI09G08570, ORUFI08G00080, ORUFI01G11080, ORUFI07G20690, ORUFI05G27210, ORUFI08G13740, ORUFI01G30930, ORUFI04G11520, ORUFI02G28020, ORUFI02G12360, ORUFI12G20240, ORUFI03G42910, ORUFI05G20700,
ORUFI02G32790, ORUFI06G22210, ORUFI06G10320, ORUFI12G15180, ORUFI05G04170, ORUFI04G10830, ORUFI09G08800, ORUFI11G19010, ORUFI10G10590, ORUFI01G36790, ORUFI11G04740, ORUFI02G33710, ORUFI09G17510, ORUFI07G11550, ORUFI03G04390, ORUFI02G16860, ORUFI05G18500, ORUFI11G14160, ORUFI03G24090, ORUFI04G29780, ORUFI07G24950, ORUFI02G03250, ORUFI01G01840, ORUFI03G09800, ORUFI09G17810,
ORUFI07G11350, ORUFI06G08740, ORUFI04G12410, ORUFI03G10680, ORUFI03G35580, ORUFI04G30750, ORUFI03G24920, ORUFI03G27930, ORUFI02G04560, ORUFI05G07610, ORUFI01G35470, ORUFI01G34380, ORUFI06G11290, ORUFI10G20550, ORUFI03G19590, ORUFI07G23410, ORUFI02G30880, ORUFI04G13950, ORUFI10G20640, ORUFI01G01300, ORUFI10G15720, ORUFI01G38000, ORUFI09G06470, ORUFI08G19350, ORUFI06G20140,
ORUFI03G41130, EPlORUG00000000128, ORUFI03G05490, ORUFI04G29520, ORUFI12G13060, EPlORUG00000003010, ORUFI01G40570, ORUFI06G23410, ORUFI06G08890, ORUFI11G07080, ORUFI02G16510, ORUFI07G24080, ORUFI11G03380, ORUFI07G04680, ORUFI01G08560, ORUFI07G02290, ORUFI11G00890, ORUFI03G03050, ORUFI08G22070, EPlORUG00000001261, ORUFI08G11300, ORUFI04G23090, ORUFI03G17910, ORUFI03G01790, ORUFI12G13010,
ORUFI01G48580, ORUFI11G18260, ORUFI02G00460, ORUFI06G16300, ORUFI07G06750, ORUFI08G18440, ORUFI06G28140, ORUFI03G18800, ORUFI01G06270, ORUFI01G08770, ORUFI09G00750, ORUFI12G17090, ORUFI09G01890, ORUFI01G03200, ORUFI07G26480, ORUFI01G29090, ORUFI07G09750, ORUFI12G10750, ORUFI05G03130, ORUFI04G27410, ORUFI12G13200, ORUFI12G15720, ORUFI02G32950, ORUFI01G46850, ORUFI05G23940,
ORUFI02G36130, ORUFI06G07170, ORUFI01G38320, ORUFI02G17280, ORUFI01G08030, ORUFI12G02820, ORUFI05G04510, ORUFI01G47840, ORUFI09G11210, ORUFI04G15810, ORUFI01G27460, ORUFI03G09300, ORUFI03G05190, ORUFI07G19570, ORUFI04G27570, ORUFI10G04360, ORUFI02G01570, ORUFI05G26330, ORUFI05G19640, ORUFI05G11710, ORUFI02G01730, ORUFI03G05700, ORUFI03G43200, ORUFI02G37030, ORUFI04G31920,
ORUFI03G18730, ORUFI11G00910, ORUFI02G26760, ORUFI02G27930, ORUFI03G31400, ORUFI06G21780, ORUFI01G18150, ORUFI02G34560, ORUFI11G00380, ORUFI02G20350, ORUFI02G38870, ORUFI05G00830, ORUFI01G00850, ORUFI07G11920, ORUFI01G23820, ORUFI04G09280, ORUFI11G21640, ORUFI01G04810, ORUFI12G22000, ORUFI05G24480, ORUFI11G13790, ORUFI06G26100, ORUFI02G14170, ORUFI02G30740, ORUFI05G01460,
ORUFI12G10740, ORUFI09G17180, ORUFI03G41040, ORUFI11G25650, ORUFI12G22280, ORUFI02G37200, ORUFI02G24400, ORUFI11G09070, ORUFI07G09080, ORUFI06G12830, ORUFI11G04580, ORUFI01G28440, ORUFI12G21560, ORUFI01G10770, ORUFI01G29740, ORUFI04G04230, ORUFI04G28130, ORUFI02G00010, ORUFI03G19500, ORUFI02G29510, ORUFI03G05170, ORUFI04G28950, ORUFI03G20220, ORUFI03G19410, ORUFI04G26480,
ORUFI03G07450, ORUFI06G12640, ORUFI08G08500, ORUFI07G23080, ORUFI12G10170, ORUFI03G14120, ORUFI01G19650, ORUFI02G08140, ORUFI01G33500, ORUFI03G14800, ORUFI09G18730, ORUFI01G10950, ORUFI06G23500, ORUFI12G15340, ORUFI03G43260, ORUFI03G33110, ORUFI02G05510, ORUFI05G12260, ORUFI01G41160, ORUFI09G21010, ORUFI01G06030, ORUFI08G16550, ORUFI08G15550, ORUFI02G09300, ORUFI07G20850,
ORUFI12G00710, ORUFI04G00350, ORUFI02G10400, ORUFI07G05730, ORUFI02G40030, ORUFI07G03480, ORUFI10G12460, ORUFI12G01200, ORUFI08G16790, ORUFI07G17130, ORUFI04G01580, ORUFI12G21550, ORUFI12G08930, ORUFI05G15620, ORUFI01G44750, ORUFI05G06710, ORUFI03G19050, ORUFI09G16990, ORUFI09G19450, ORUFI12G21730, ORUFI10G04950, ORUFI05G24040, ORUFI08G11830, ORUFI02G03010, ORUFI04G13310,
ORUFI03G02270, ORUFI07G12650, ORUFI02G17650, ORUFI09G05410, EPlORUG00000001840, ORUFI04G03650, ORUFI06G18670, ORUFI06G24460, ORUFI12G14880, ORUFI10G17170, ORUFI04G03240, ORUFI04G32250, ORUFI06G08360, ORUFI12G20040, ORUFI07G25730, ORUFI03G23850, ORUFI03G35990, ORUFI08G22480, ORUFI06G12550, ORUFI03G33090, ORUFI05G04580, ORUFI06G27330, ORUFI04G03730, ORUFI05G14350, ORUFI05G01600,
ORUFI11G05530, ORUFI11G24230, ORUFI03G24890, ORUFI09G12760, ORUFI04G18210, ORUFI07G22480, ORUFI01G38130, ORUFI09G12720, ORUFI02G38890, ORUFI01G36080, ORUFI12G00060, ORUFI10G01420, ORUFI02G03630, ORUFI04G06990, ORUFI11G13810, ORUFI08G09920, ORUFI11G09720, ORUFI02G10650, ORUFI02G31220, ORUFI05G22320, ORUFI08G16960, ORUFI11G14760, ORUFI01G00960, ORUFI04G21440, ORUFI07G02620,
ORUFI01G45790, ORUFI02G19740, ORUFI06G02370, ORUFI01G43100, ORUFI02G07520, ORUFI02G10330, ORUFI03G17790, ORUFI04G30040, ORUFI07G02100, ORUFI04G14430, ORUFI05G29670, ORUFI11G22160, ORUFI07G04290, ORUFI01G23570, ORUFI04G29800, ORUFI10G15090, ORUFI02G23920, ORUFI02G03330, ORUFI02G22130, ORUFI07G26190, ORUFI02G15900, ORUFI01G42660, ORUFI02G31910, ORUFI02G36820, ORUFI03G32540,
ORUFI10G11360, ORUFI02G17350, ORUFI03G10750, ORUFI10G06260, ORUFI01G30210, ORUFI08G12570, ORUFI05G16910, ORUFI02G19280, ORUFI06G27220, ORUFI03G08470, ORUFI02G39990, ORUFI02G32740, ORUFI03G02790, ORUFI03G13560, ORUFI03G03950, ORUFI08G13270, ORUFI12G17320, ORUFI04G07040, ORUFI01G45920, ORUFI03G36240, ORUFI02G10760, ORUFI03G06340, ORUFI07G18040, EPlORUG00000002634, ORUFI01G31340,
ORUFI01G38080, ORUFI05G14160, ORUFI07G01520, ORUFI05G21860, ORUFI04G05330, EPlORUG00000001879, ORUFI02G06840, ORUFI05G25430, ORUFI06G13880, ORUFI03G35350, ORUFI12G00890, ORUFI01G00530, ORUFI12G00350, ORUFI12G20000, ORUFI06G09300, ORUFI07G28220, ORUFI02G10690, ORUFI09G10590, ORUFI01G17690, ORUFI02G31530, ORUFI08G23980, ORUFI11G20670, ORUFI04G15440, ORUFI08G25920, ORUFI05G13430,
ORUFI12G17830, ORUFI11G12480, ORUFI01G45240, ORUFI03G07200, ORUFI11G02140, ORUFI07G11170, ORUFI03G36330, ORUFI02G16790, ORUFI04G32170, ORUFI12G20270, ORUFI05G28490, ORUFI01G48920, ORUFI02G10000, ORUFI08G15160, ORUFI12G13320, ORUFI12G07240, ORUFI09G19770, ORUFI07G22070, ORUFI10G07790, ORUFI09G02900, ORUFI08G11840, ORUFI09G15180, ORUFI04G08370, ORUFI02G11760, ORUFI08G06960,
ORUFI05G27150, ORUFI07G10580, ORUFI08G14940, ORUFI08G06240, ORUFI03G02340, ORUFI01G31270, EPlORUG00000002588, ORUFI02G30710, ORUFI09G05390, ORUFI03G00660, ORUFI11G16420, ORUFI07G16520, ORUFI02G08580, ORUFI05G21700, ORUFI07G17920, ORUFI01G13670, ORUFI03G33360, ORUFI01G47550, ORUFI05G28090, ORUFI04G17130, ORUFI01G02610, ORUFI05G05810, ORUFI10G05670, ORUFI12G22580, ORUFI05G06100,
ORUFI01G42220, ORUFI02G36450, EPlORUG00000002264, ORUFI03G09040, ORUFI10G05240, ORUFI06G19330, ORUFI11G18920, ORUFI10G14570, ORUFI06G08230, ORUFI07G17740, ORUFI07G05050, ORUFI09G16670, ORUFI12G19340, ORUFI12G21700, ORUFI05G27610, ORUFI10G18440, ORUFI01G24380, ORUFI11G17620, ORUFI08G05520, ORUFI08G15200, ORUFI07G01250, ORUFI09G03820, ORUFI12G04000, ORUFI08G07900, ORUFI12G18010,
ORUFI04G19340, ORUFI08G22220, ORUFI09G21950, ORUFI03G10930, ORUFI01G04970, ORUFI09G04430, ORUFI04G30720, ORUFI09G12850, ORUFI01G27610, ORUFI07G23840, EPlORUG00000000853, ORUFI03G34750, ORUFI11G00720, ORUFI08G10430, ORUFI07G20230, ORUFI09G10970, ORUFI06G23490, ORUFI02G19820, ORUFI01G12210, ORUFI05G05540, ORUFI03G04630, ORUFI01G26580, ORUFI02G32980, ORUFI06G15090, ORUFI12G12370,
ORUFI04G08990, ORUFI07G12370, ORUFI01G28640, ORUFI01G41650, ORUFI02G01060, ORUFI11G21010, ORUFI12G11330, ORUFI01G36280, EPlORUG00000000320, ORUFI02G38910, ORUFI11G04680, ORUFI02G17390, ORUFI11G06950, ORUFI01G24760, ORUFI05G23260, ORUFI03G12610, ORUFI02G14400, ORUFI12G16740, ORUFI11G08180, ORUFI03G23770, ORUFI05G22410, ORUFI01G42250, ORUFI12G10800, ORUFI06G09930, ORUFI01G43560,
ORUFI03G35100, ORUFI01G37670, ORUFI05G20180, ORUFI05G07470, ORUFI11G03140, ORUFI04G26820, ORUFI10G18940, ORUFI02G09880, ORUFI06G28340, ORUFI02G17010, ORUFI03G25240, ORUFI02G24560, ORUFI05G11400, ORUFI10G18710, ORUFI12G06590, ORUFI04G29610, ORUFI05G01390, ORUFI03G40580, ORUFI08G23260, ORUFI08G10370, ORUFI04G03700, ORUFI01G21210, ORUFI11G17340, ORUFI08G02270, ORUFI04G12190,
ORUFI09G07300, ORUFI03G38810, ORUFI06G14180, ORUFI01G12080, ORUFI03G38680, ORUFI12G01240, ORUFI06G23050, ORUFI08G20730, ORUFI07G06970, ORUFI02G04670, ORUFI10G20210, ORUFI06G27180, ORUFI06G15080, ORUFI05G27890, ORUFI01G24810, ORUFI04G17910, ORUFI08G21390, ORUFI02G34340, ORUFI05G07180, ORUFI06G11430, ORUFI03G17550, ORUFI03G04310, ORUFI06G25670, ORUFI09G18650, ORUFI04G26110,
ORUFI07G12040, ORUFI05G13860, ORUFI04G08520, ORUFI02G04510, ORUFI02G04600, ORUFI01G49000, ORUFI08G12430, ORUFI08G12060, ORUFI01G21410, ORUFI06G10720, ORUFI03G34810, ORUFI05G15170, ORUFI10G15450, ORUFI02G01800, ORUFI10G20980, ORUFI01G19290, ORUFI03G13480, ORUFI04G03690, ORUFI06G27420, ORUFI05G08710, ORUFI12G17900, ORUFI02G21810, ORUFI08G22450, ORUFI06G16030, ORUFI12G22020,
ORUFI11G09000, ORUFI09G18300, ORUFI10G03320, ORUFI06G25560, ORUFI12G05920, ORUFI01G49360, ORUFI04G14580, ORUFI03G41240, ORUFI12G05330, ORUFI08G00030, ORUFI03G37930, ORUFI06G19580, ORUFI10G19260, ORUFI04G11290, ORUFI01G49100, ORUFI08G05470, ORUFI12G00340, ORUFI04G00480, ORUFI01G38240, ORUFI01G13310, ORUFI08G14990, ORUFI03G36920, ORUFI08G00450, ORUFI11G15900, ORUFI03G28120,
ORUFI11G04410, ORUFI04G07290, ORUFI08G15780, ORUFI10G19720, ORUFI01G28770, ORUFI05G02680, ORUFI03G30240, ORUFI04G24980, ORUFI02G37090, ORUFI09G02190, ORUFI07G15500, ORUFI01G22750, ORUFI12G17650, ORUFI01G19250, ORUFI11G09790, ORUFI02G11860, ORUFI11G10100, ORUFI03G06860, ORUFI05G08230, ORUFI12G21800, ORUFI05G17170, ORUFI02G28770, ORUFI07G05850, ORUFI04G05890, ORUFI02G18380,
ORUFI04G12150, ORUFI06G01550, ORUFI03G22340, ORUFI03G37670, ORUFI11G19890, ORUFI08G10820, ORUFI08G25490, ORUFI01G04600, ORUFI06G19930, ORUFI02G19990, ORUFI01G29680, ORUFI12G01780, ORUFI12G06620, ORUFI03G01890, ORUFI02G29750, ORUFI09G03880, ORUFI12G17160, ORUFI02G31580, ORUFI01G38070, ORUFI11G08570, ORUFI05G22400, ORUFI08G04770, ORUFI11G00630, ORUFI01G25470, ORUFI11G09600,
ORUFI08G02220, ORUFI02G18920, ORUFI11G02920, ORUFI07G17900, ORUFI05G22840, ORUFI01G06450, ORUFI12G04940, ORUFI08G16990, ORUFI08G06010, ORUFI07G13970, ORUFI03G36440, ORUFI07G08660, ORUFI08G07810, ORUFI10G15800, ORUFI03G07650, ORUFI09G07910, ORUFI01G40030, ORUFI07G11000, ORUFI01G19490, ORUFI01G48590, ORUFI09G12660, ORUFI01G45260, ORUFI06G16990, ORUFI07G15600, ORUFI07G15170
